Chlorophyll biosynthesis in Rhodopseudomonas pseudopalustris

Class: Porphyrin-containing compound metabolism. Proteins placed by automatic annotation (unreviewed entries).

Member: magnesium-protoporphyrin IX monomethyl ester (oxidative) cyclase (EC 1.14.13.81). Genes: acsF (SAMN05444123_103479, A0A1H8R3E0)
  Mg-protoporphyrin IX 13-monomethyl ester + 3 NADPH + 3 O2 + 2 H(+) = 3,8-divinyl protochlorophyllide a + 3 NADP(+) + 5 H2O [RHEA:33235]
